Coenzyme metabolism > tetrapyrrol biosynthesis > 5-aminolevulinic acid formation
Ananas comosus, MapMan bin assignment (PLAZA 5.0)

Identifier: 7.12.1
Parent bin: Coenzyme metabolism > tetrapyrrol biosynthesis
Child terms with annotated genes: Coenzyme metabolism > tetrapyrrol biosynthesis > 5-aminolevulinic acid formation > glutamyl-tRNA synthetase (GluRS) (2); Coenzyme metabolism > tetrapyrrol biosynthesis > 5-aminolevulinic acid formation > glutamyl-tRNA reductase (2); Coenzyme metabolism > tetrapyrrol biosynthesis > 5-aminolevulinic acid formation > glutamyl-tRNA reductase regulation (3); Coenzyme metabolism > tetrapyrrol biosynthesis > 5-aminolevulinic acid formation > glutamate-1-semialdehyde-2,1-aminomutase (1)

Coenzyme metabolism > tetrapyrrol biosynthesis > 5-aminolevulinic acid formation > glutamyl-tRNA synthetase (GluRS) (2):
- Aco025417
- LOC109706634 (glutamate--tRNA ligase, chloroplastic/mitochondrial-like)

Coenzyme metabolism > tetrapyrrol biosynthesis > 5-aminolevulinic acid formation > glutamyl-tRNA reductase (2):
Aco024254, Aco007626

Coenzyme metabolism > tetrapyrrol biosynthesis > 5-aminolevulinic acid formation > glutamyl-tRNA reductase regulation (3):
Aco006502, LOC109720043, LOC109725396

Coenzyme metabolism > tetrapyrrol biosynthesis > 5-aminolevulinic acid formation > glutamate-1-semialdehyde-2,1-aminomutase (1):
LOC109718358
